Organism: Piliocolobus tephrosceles. Proteins placed by automatic annotation (unreviewed entries).

Member: aldose 1-epimerase (EC 5.1.3.3). Genes: GALM (A0A8C9H8V5)
  alpha-D-glucose = beta-D-glucose [RHEA:10264]
  alpha-D-galactose = beta-D-galactose [RHEA:28675]
Member: hexokinase (EC 2.7.1.1); glucokinase (EC 2.7.1.2). Genes: HKDC1 (A0A8C9I216)
  D-glucose + ATP = D-glucose 6-phosphate + ADP + H(+) [RHEA:17825]
  a D-hexose + ATP = a D-hexose 6-phosphate + ADP + H(+) [RHEA:22740]
Member: hexokinase (EC 2.7.1.1); glucokinase (EC 2.7.1.2). Genes: ENSPTEG00000029745.1 (A0A8C9I3Q6), HK3 (A0A8C9I486), HKDC1 (A0A8C9I4J8), HK2 (A0A8C9LZ71)
  D-glucose + ATP = D-glucose 6-phosphate + ADP + H(+) [RHEA:17825]
  a D-hexose + ATP = a D-hexose 6-phosphate + ADP + H(+) [RHEA:22740]
  D-fructose + ATP = D-fructose 6-phosphate + ADP + H(+) [RHEA:16125]
Member: hexokinase (EC 2.7.1.1); glucokinase (EC 2.7.1.2). Genes: GCK (A0A8C9GD56)
  D-glucose + ATP = D-glucose 6-phosphate + ADP + H(+) [RHEA:17825]
  a D-hexose + ATP = a D-hexose 6-phosphate + ADP + H(+) [RHEA:22740]
  D-fructose + ATP = D-fructose 6-phosphate + ADP + H(+) [RHEA:16125]
  D-mannose + ATP = D-mannose 6-phosphate + ADP + H(+) [RHEA:11028]

Pathway: hexose metabolism (carbohydrate metabolism) in Piliocolobus tephrosceles.
